Organism: Mus musculus (translated from human by orthology)

Regulation collected from pathway and interaction resources:
Esr1 (Estrogen receptor) induces transcription of [this gene product] [HTRI, HTRIdb, DoRothEA confidence D; PMID 20034404]
Binding partners, no direction known: Ndufb11 [HINT, HuRI, IntAct; PMID 33961781, 32296183]

Target: Timmdc1
Identifier: Q8BUY5
Protein name: Complex I assembly factor TIMMDC1, mitochondrial